EMBL GEMs Mycobacterium senuense DSM 44999: Fatty Acid Metabolism
Organism: Mycobacterium senuense DSM 44999
12 reactions and 8 genes.
The model file names no subsystems; reactions are grouped by the subsystem or pathway that their identifiers have in BiGG, VMH, KEGG or MetaCyc, so a group may be only a fragment of its pathway.

1. Palmitoyl CoA desaturase  n C160CoA   n C161CoA, EC 1.14.19.1
   H+ + NADPH + O2 + Palmitoyl-CoA (n-C16:0CoA) → 2 H2O + Hexadecenoyl-CoA (n-C16:1CoA) + NADP+  (cytosol)
   Genes: WP_085084999.1

2. Stearoyl CoA desaturase  n C180CoA   n C181CoA, EC 1.14.19.1
   H+ + NADPH + O2 + Stearoyl-CoA (n-C18:0CoA) → 2 H2O + NADP+ + Octadecenoyl-CoA (n-C18:1CoA)  (cytosol)
   Genes: WP_085084221.1 or WP_085088620.1

3. Fatty acid oxidation (tetradecanoate)
   ATP + 7 CoA + 6 FAD + 6 H2O + 6 NAD+ + Tetradecanoate (n-C14:0) → 7 Acetyl-CoA + AMP + 6 FADH2 + 6 H+ + 6 NADH + Diphosphate  (cytosol)
   Genes: WP_085081892.1 and WP_085088407.1 and WP_085088410.1 and WP_085088554.1

4. FAO10
   ATP + 9 CoA + 7 FAD + 8 H2O + 8 NAD+ + Octadecenoate (n-C18:1) → 9 Acetyl-CoA + AMP + 7 FADH2 + 8 H+ + 8 NADH + Diphosphate  (cytosol)
   Genes: WP_085081892.1 and WP_085088407.1 and WP_085088410.1 and WP_085088554.1

5. FAO11
   ATP + 8 CoA + 6 FAD + 7 H2O + Hexadecenoate (n-C16:1) + 7 NAD+ → 8 Acetyl-CoA + AMP + 6 FADH2 + 7 H+ + 7 NADH + Diphosphate  (cytosol)
   Genes: WP_085081892.1 and WP_085088407.1 and WP_085088410.1 and WP_085088554.1

6. Malonyl-CoA Decarboxylase cytoplasmic, EC 4.1.1.9
   H+ + Malonyl-CoA → Acetyl-CoA + CO2  (cytosol)
   Genes: WP_085083620.1

7. PLCD
   H2O + Phosphatidyl 1D myo inositol → 1,2-Diacyl-sn-glycerol (dihexadecanoyl, n-C16:0) + H+ + 1D-myo-Inositol 1-phosphate  (cytosol)

8. PLIPA1E160, EC 3.1.1.32
   H2O + Phosphatidylethanolamine (dihexadecanoyl, n-C16:0) → 2-Acyl-sn-glycero-3-phosphoethanolamine (n-C16:0) + H+ + Hexadecanoate (n-C16:0)  (cytosol)

9. Fatty acid oxidation (n-C16:0)
   ATP + 8 CoA + 7 FAD + 7 H2O + Hexadecanoate (n-C16:0) + 7 NAD+ → 8 Acetyl-CoA + AMP + 7 FADH2 + 7 H+ + 7 NADH + Diphosphate  (cytosol)
   Genes: WP_085081892.1 and WP_085088407.1 and WP_085088410.1 and WP_085088554.1

10. PLIPA1E180, EC 3.1.1.32
   H2O + Phosphatidylethanolamine (dioctadecanoyl, n-C18:0) → 2-Acyl-sn-glycero-3-phosphoethanolamine (n-C18:0) + H+ + Octadecanoate (n-C18:0)  (cytosol)

11. Fatty acid oxidation (octadecanoate)
   ATP + 9 CoA + 8 FAD + 8 H2O + 8 NAD+ + Octadecanoate (n-C18:0) → 9 Acetyl-CoA + AMP + 8 FADH2 + 8 H+ + 8 NADH + Diphosphate  (cytosol)
   Genes: WP_085081892.1 and WP_085088407.1 and WP_085088410.1 and WP_085088554.1

12. FAS200
   3 H+ + Malonyl-CoA + 2 NADPH + Octadecanoate (n-C18:0) → CO2 + CoA + H2O + 2 NADP+ + Arachidic acid  (cytosol)